A KEGG organism pathway
Organism: Streptomyces vietnamensis (Prokaryotes > Bacteria > Actinomycetota > Streptomyces)
Projected from a reference pathway through KEGG orthologs, so not all of it need apply to this organism.

Reaction sequence 1:
(1) L-Glutamate => 4-Aminobutanoate. L-Glutamate <=> 4-Aminobutanoate + CO2 (R00261, EC 4.1.1.15). Catalysed by glutamate decarboxylase: SVTN_18005.
(2) 4-Aminobutanoate <=> Succinate semialdehyde. 4-Aminobutanoate + 2-Oxoglutarate <=> Succinate semialdehyde + L-Glutamate (R01648, EC 2.6.1.19). Catalysed by 4-aminobutyrate aminotransferase: SVTN_30620; 4-aminobutyrate aminotransferase / (S)-3-amino-2-methylpropionate transaminase / 5-aminovalerate transaminase: SVTN_27440.
(3) Succinate semialdehyde => Succinate. Succinate semialdehyde + NAD+ + H2O <=> Succinate + NADH + H+ (R00713, EC 1.2.1.16). Catalysed by succinate-semialdehyde dehydrogenase / glutarate-semialdehyde dehydrogenase: SVTN_03125, gabD2 (SVTN_23240). Alternatively: Succinate semialdehyde + NADP+ + H2O <=> Succinate + NADPH + H+ (R00714, EC 1.2.1.16, 1.2.1.79). Catalysed by succinate-semialdehyde dehydrogenase / glutarate-semialdehyde dehydrogenase: SVTN_03125, gabD2.

Further reactions:
* L-Glutamate <=> Ammonia + 2-Oxoglutarate. L-Glutamate + NAD+ + H2O <=> 2-Oxoglutarate + Ammonia + NADH + H+ (R00243, EC 1.4.1.2, 1.4.1.3). Catalysed by glutamate dehydrogenase (NAD(P)+): SVTN_05135; glutamate dehydrogenase: SVTN_14620.
* L-Glutamate <=> Ammonia + 2-Oxoglutarate. L-Glutamate + NADP+ + H2O <=> 2-Oxoglutarate + Ammonia + NADPH + H+ (R00248, EC 1.4.1.13, 1.4.1.3). Catalysed by glutamate dehydrogenase (NAD(P)+): SVTN_05135; glutamate synthase (NADPH) large chain: SVTN_09815; glutamate synthase (NADPH) small chain: gltD (SVTN_09810).
* L-Glutamine + 2-Oxoglutarate => L-Glutamate. 2 L-Glutamate + NADP+ <=> L-Glutamine + 2-Oxoglutarate + NADPH + H+ (R00114, EC 1.4.1.13). Catalysed by glutamate synthase (NADPH) large chain: SVTN_09815; glutamate synthase (NADPH) small chain: gltD.
* L-Glutamate => L-Glutamine. ATP + L-Glutamate + Ammonia <=> ADP + Orthophosphate + L-Glutamine (R00253, EC 6.3.1.2). Catalysed by glutamine synthetase: SVTN_07480, SVTN_10700, SVTN_10760, SVTN_10955, SVTN_37415.
* L-Glutamine => Ammonia + L-Glutamate. L-Glutamine + H2O <=> L-Glutamate + Ammonia (R00256, EC 3.5.1.2, 6.3.5.5). Catalysed by glutaminase: SVTN_02425; carbamoyl-phosphate synthase large subunit: carB (SVTN_06770); carbamoyl-phosphate synthase small subunit: SVTN_06775; phosphoribosylformylglycinamidine synthase subunit PurQ / glutaminase: SVTN_19985.
* L-Glutamine => Carbamoyl phosphate. 2 ATP + L-Glutamine + HCO3- + H2O <=> 2 ADP + Orthophosphate + L-Glutamate + Carbamoyl phosphate (R00575, EC 6.3.5.5). Catalysed by carbamoyl-phosphate synthase large subunit: carB; carbamoyl-phosphate synthase small subunit: SVTN_06775.
* L-Glutamine => D-Glucosamine 6-phosphate. L-Glutamine + D-Fructose 6-phosphate <=> L-Glutamate + D-Glucosamine 6-phosphate (R00768, EC 2.6.1.16). Catalysed by glutamine---fructose-6-phosphate transaminase (isomerizing): SVTN_13795, SVTN_23015.
* L-Glutamine => 5-Phosphoribosylamine. 5-Phosphoribosylamine + Diphosphate + L-Glutamate <=> L-Glutamine + 5-Phospho-alpha-D-ribose 1-diphosphate + H2O (R01072, EC 2.4.2.14). Catalysed by amidophosphoribosyltransferase: SVTN_20010.
* (S)-1-Pyrroline-5-carboxylate <=> L-Glutamate. (S)-1-Pyrroline-5-carboxylate + NAD+ + 2 H2O <=> L-Glutamate + NADH + H+ (R00707, EC 1.2.1.88). Catalysed by 1-pyrroline-5-carboxylate dehydrogenase: SVTN_26715.
* (S)-1-Pyrroline-5-carboxylate <=> L-Glutamate. (S)-1-Pyrroline-5-carboxylate + NADP+ + 2 H2O <=> L-Glutamate + NADPH + H+ (R00708, EC 1.2.1.88). Catalysed by 1-pyrroline-5-carboxylate dehydrogenase: SVTN_26715.
* L-Alanine <=> Pyruvate. L-Alanine + 2-Oxoglutarate <=> Pyruvate + L-Glutamate (R00258, EC 2.6.1.2). Catalysed by alanine-synthesizing transaminase: SVTN_09520, SVTN_24245.
* Pyruvate => L-Alanine. L-Alanine + NAD+ + H2O <=> Pyruvate + Ammonia + NADH + H+ (R00396, EC 1.4.1.1). Catalysed by alanine dehydrogenase: SVTN_08475.
* L-Aspartate <=> Oxaloacetate. L-Aspartate + 2-Oxoglutarate <=> Oxaloacetate + L-Glutamate (R00355, EC 2.6.1.1). Catalysed by aspartate aminotransferase: SVTN_22610; aspartate aminotransferase: SVTN_36360.
* L-Aspartate => Oxaloacetate. L-Aspartate + H2O + Oxygen <=> Oxaloacetate + Ammonia + Hydrogen peroxide (R00357, EC 1.4.3.16). Catalysed by L-aspartate oxidase: SVTN_16820.
* L-Aspartate => L-Alanine. L-Aspartate <=> L-Alanine + CO2 (R00397, EC 4.1.1.12). Catalysed by aspartate 4-decarboxylase: SVTN_13840.
* L-Asparagine => L-Aspartate. L-Asparagine + H2O <=> L-Aspartate + Ammonia (R00485, EC 3.5.1.1). Catalysed by L-asparaginase: SVTN_02510, SVTN_09710.
* L-Aspartate => Fumarate. L-Aspartate <=> Fumarate + Ammonia (R00490, EC 4.3.1.1). Catalysed by aspartate ammonia-lyase: aspA (SVTN_02505), aspA (SVTN_35685).
* L-Aspartate <=> L-Asparagine. ATP + L-Aspartate + L-Glutamine + H2O <=> AMP + Diphosphate + L-Asparagine + L-Glutamate (R00578, EC 6.3.5.4). Catalysed by asparagine synthase (glutamine-hydrolysing): SVTN_21320, SVTN_36080.
* L-Aspartate => N6-(1,2-Dicarboxyethyl)-AMP. GTP + IMP + L-Aspartate <=> GDP + Orthophosphate + N6-(1,2-Dicarboxyethyl)-AMP (R01135, EC 6.3.4.4). Catalysed by adenylosuccinate synthase: SVTN_17595.
* N6-(1,2-Dicarboxyethyl)-AMP => Fumarate. N6-(1,2-Dicarboxyethyl)-AMP <=> Fumarate + AMP (R01083, EC 4.3.2.2). Catalysed by adenylosuccinate lyase: SVTN_05675.
* L-Aspartate => N-Carbamoyl-L-aspartate. Carbamoyl phosphate + L-Aspartate <=> Orthophosphate + N-Carbamoyl-L-aspartate (R01397, EC 2.1.3.2). Catalysed by aspartate carbamoyltransferase catalytic subunit: SVTN_06790.
* L-Aspartate => N-(L-Arginino)succinate. ATP + L-Citrulline + L-Aspartate <=> AMP + Diphosphate + N-(L-Arginino)succinate (R01954, EC 6.3.4.5). Catalysed by argininosuccinate synthase: SVTN_07300.
* N-(L-Arginino)succinate => Fumarate. N-(L-Arginino)succinate <=> Fumarate + L-Arginine (R01086, EC 4.3.2.1). Catalysed by argininosuccinate lyase: SVTN_07245.

The pathway described above: Alanine, aspartate and glutamate metabolism - Streptomyces vietnamensis
KEGG pathway svt00250
Class: Metabolism > Amino acid metabolism

Modules complete in this genome:
* GABA (gamma-Aminobutyrate) shunt (M00027)
